Glycolysis in Buceros rhinoceros silvestris

Class: Carbohydrate degradation. Proteins placed by automatic annotation (unreviewed entries).

Sub-pathway: D-glyceraldehyde 3-phosphate and glycerone phosphate from D-glucose
Step 1 of 4: hexokinase (EC 2.7.1.1); glucokinase (EC 2.7.1.2). Genes: N320_01961 (A0A091GPD0)
  D-glucose + ATP = D-glucose 6-phosphate + ADP + H(+) [RHEA:17825]
  a D-hexose + ATP = a D-hexose 6-phosphate + ADP + H(+) [RHEA:22740]
Step 1 of 4: hexokinase (EC 2.7.1.1); glucokinase (EC 2.7.1.2). Genes: N320_09709 (A0A091H663)
  D-glucose + ATP = D-glucose 6-phosphate + ADP + H(+) [RHEA:17825]
  a D-hexose + ATP = a D-hexose 6-phosphate + ADP + H(+) [RHEA:22740]
  D-fructose + ATP = D-fructose 6-phosphate + ADP + H(+) [RHEA:16125]
Step 3 of 4: 6-phosphofructokinase (EC 2.7.1.11). Genes: N320_06170 (A0A091GR55), N320_02437 (A0A091HCI0)
  beta-D-fructose 6-phosphate + ATP = beta-D-fructose 1,6-bisphosphate + ADP + H(+) [RHEA:16109]
Step 4 of 4: fructose-bisphosphate aldolase (EC 4.1.2.13). Genes: N320_12729 (A0A091HCW8)
  beta-D-fructose 1,6-bisphosphate = D-glyceraldehyde 3-phosphate + dihydroxyacetone phosphate [RHEA:14729]

Sub-pathway: D-glyceraldehyde 3-phosphate from glycerone phosphate
Step 1 of 1: triose-phosphate isomerase (EC 5.3.1.1); methylglyoxal synthase (EC 4.2.3.3). Genes: N320_04871 (A0A091HCR6)
  D-glyceraldehyde 3-phosphate = dihydroxyacetone phosphate [RHEA:18585]
  dihydroxyacetone phosphate = methylglyoxal + phosphate [RHEA:17937]

Sub-pathway: pyruvate from D-glyceraldehyde 3-phosphate
Step 1 of 5: glyceraldehyde-3-phosphate dehydrogenase (phosphorylating) (EC 1.2.1.12); glyceraldehyde-3-phosphate dehydrogenase (NAD(P)(+)) (phosphorylating) (EC 1.2.1.59). Genes: N320_05893 (A0A091HI50)
  D-glyceraldehyde 3-phosphate + phosphate + NAD(+) = (2R)-3-phospho-glyceroyl phosphate + NADH + H(+) [RHEA:10300]
  S-nitroso-L-cysteinyl-[GAPDH] + L-cysteinyl-[protein] = L-cysteinyl-[GAPDH] + S-nitroso-L-cysteinyl-[protein] [RHEA:66684]
Step 2 of 5: phosphoglycerate kinase (EC 2.7.2.3). Genes: N320_11228 (A0A091H103)
  (2R)-3-phosphoglycerate + ATP = (2R)-3-phospho-glyceroyl phosphate + ADP [RHEA:14801]
Step 4 of 5: phosphopyruvate hydratase (EC 4.2.1.11). Genes: N320_10088 (A0A091HFF1)
  (2R)-2-phosphoglycerate = phosphoenolpyruvate + H2O [RHEA:10164]
Step 5 of 5: pyruvate kinase (EC 2.7.1.40). Genes: N320_07762 (A0A091HEI6)
  pyruvate + ATP = phosphoenolpyruvate + ADP + H(+) [RHEA:18157]

Not placed at a step:
Other members. Genes: N320_09260 (A0A091GVX3)
